One subsystem of EMBL GEMs Rhodonellum psychrophilum GCM71 DSM 17998, a genome-scale metabolic model of Rhodonellum psychrophilum GCM71 DSM 17998: 12 reactions and 14 genes.
The model file names no subsystems; reactions are grouped by the subsystem or pathway that their identifiers have in BiGG, VMH, KEGG or MetaCyc, so a group may be only a fragment of its pathway.

reaction | equation | compartment | EC | gene rule | PMID
Aspartate kinase | L-Aspartate + ATP <=> 4-Phospho-L-aspartate + ADP | cytosol | 2.7.2.4 | WP_019599385.1 or WP_022582153.1 | -
Aspartate-semialdehyde dehydrogenase | L-Aspartate 4-semialdehyde + NADP+ + Phosphate <=> 4-Phospho-L-aspartate + H+ + NADPH | cytosol | 1.2.1.11 | WP_019596699.1 | -
L-allo-threonine dehydrogenase | L-Allo-threonine + NADP+ <=> L-2-Amino-3-oxobutanoate + H+ + NADPH | cytosol | 1.1.1.381 | WP_019596741.1 | -
Homoserine dehydrogenase (NADPH) | L-Homoserine + NADP+ <=> L-Aspartate 4-semialdehyde + H+ + NADPH | cytosol | 1.1.1.3 | WP_019599385.1 | -
Dihydrodipicolinate synthase | L-Aspartate 4-semialdehyde + Pyruvate => 2,3-Dihydrodipicolinate + H+ + 2 H2O | cytosol | - | WP_019599603.1 | -
Dihydrodipicolinate reductase (NADPH) | 2,3-Dihydrodipicolinate + H+ + NADPH => NADP+ + 2,3,4,5-Tetrahydrodipicolinate | cytosol | 1.3.1.26 | WP_019597760.1 | -
Tetrahydrodipicolinate succinylase | H2O + Succinyl-CoA + 2,3,4,5-Tetrahydrodipicolinate => CoA + N-Succinyl-2-L-amino-6-oxoheptanedioate | cytosol | 2.3.1.117 | WP_019596305.1 or WP_019600175.1 or WP_019600717.1 | -
Succinyldiaminopimelate transaminase | 2-Oxoglutarate + N-Succinyl-LL-2,6-diaminoheptanedioate <=> L-Glutamate + N-Succinyl-2-L-amino-6-oxoheptanedioate | cytosol | 2.6.1.17 | WP_019599287.1 | -
Succinyl-diaminopimelate desuccinylase | H2O + N-Succinyl-LL-2,6-diaminoheptanedioate => LL-2,6-Diaminoheptanedioate + Succinate | cytosol | 3.5.1.18 | - | -
Diaminopimelate epimerase | LL-2,6-Diaminoheptanedioate <=> Meso-2,6-Diaminoheptanedioate | cytosol | 5.1.1.7 | WP_026333429.1 | -
Diaminopimelate decarboxylase | Meso-2,6-Diaminoheptanedioate + H+ => CO2 + L-Lysine | cytosol | 4.1.1.20 | WP_019596525.1 or WP_019598955.1 | -
Threonine synthase | H2O + O-Phospho-L-homoserine => Phosphate + L-Threonine | cytosol | 4.2.3.1 | WP_019599383.1 | -

Subsystem: Threonine and Lysine Metabolism